Organism: Aspergillus fumigatus A1163. Proteins placed by automatic annotation (unreviewed entries).

Sub-pathway: chorismate from D-erythrose 4-phosphate and phosphoenolpyruvate
Step 1 of 7: 3-deoxy-7-phosphoheptulonate synthase (EC 2.5.1.54). Genes: AFUB_010750 (B0XQQ1), AFUB_065860 (B0Y669)
  D-erythrose 4-phosphate + phosphoenolpyruvate + H2O = 7-phospho-2-dehydro-3-deoxy-D-arabino-heptonate + phosphate [RHEA:14717]
Step 7 of 7: chorismate synthase (EC 4.2.3.5). Genes: AFUB_007320 (B0XPR6)
  5-O-(1-carboxyvinyl)-3-phosphoshikimate = chorismate + phosphate [RHEA:21020]

Not placed at a step:
Other members. Genes: AFUB_034440 (B0XZU8)

Pathway: chorismate biosynthesis (metabolic intermediate biosynthesis) in Aspergillus fumigatus A1163.
